Glutamate metabolism in Pacificibacter marinus DSM 25228
Subsystem of EMBL GEMs Pacificibacter marinus DSM 25228, a genome-scale metabolic model of Pacificibacter marinus DSM 25228. It holds 5 reactions and 7 genes.
The model file names no subsystems; reactions are grouped by the subsystem or pathway that their identifiers have in BiGG, VMH, KEGG or MetaCyc, so a group may be only a fragment of its pathway.

1. Glutaminase, EC 6.3.5.5
   L-Glutamine + H2O → L-Glutamate + Ammonium  (periplasm)
   Genes: WP_085848346.1

2. Glutamine synthetase, EC 6.3.1.2
   ATP + L-Glutamate + Ammonium → ADP + L-Glutamine + H+ + Phosphate  (cytosol)
   Genes: WP_085846955.1 or WP_085847503.1

3. Glutaminase, EC 6.3.5.5
   L-Glutamine + H2O → L-Glutamate + Ammonium  (cytosol)
   Genes: WP_085849054.1

4. Glutamate Decarboxylase, EC 4.1.1.15
   L-Glutamate + H+ → 4-Aminobutanoate + CO2  (cytosol)
   Genes: WP_085850661.1

5. Glutamate synthase (NADPH), EC 1.4.1.13
   2-Oxoglutarate + L-Glutamine + H+ + NADPH → 2 L-Glutamate + NADP+  (cytosol)
   Genes: WP_085850219.1 and WP_085850220.1